A KEGG organism pathway
Organism: Amborella trichopoda (Eukaryotes > Plants > Basal angiosperms > Amborella family)
Projected from a reference pathway through KEGG orthologs, so not all of it need apply to this organism.

## Reactions
Long-chain aldehyde => Alkane. Long-chain aldehyde <=> Alkane + CO (R09466, EC 4.1.99.5). Catalysed by aldehyde decarbonylase: 18447308, 18447310, 18447313.
Hexadecanoic acid => 16-Hydroxypalmitate. Hexadecanoic acid + [Reduced NADPH---hemoprotein reductase] + Oxygen <=> 16-Hydroxypalmitate + [Oxidized NADPH---hemoprotein reductase] + H2O (R09451, EC 1.14.14.80, 1.14.-.-). Catalysed by fatty acid omega-hydroxylase: 18422984; long-chain fatty acid omega-monooxygenase: CYP704B1 (18422027).
Feruloyl-CoA + 16-Hydroxypalmitate => 16-Feruloyloxypalmitate. Feruloyl-CoA + 16-Hydroxypalmitate <=> CoA + 16-Feruloyloxypalmitate (R09106, EC 2.3.1.188). Catalysed by omega-hydroxypalmitate O-feruloyl transferase: 18430987, RWP1 (18434466), 18446091, 18448531, 18448534.
16-Hydroxypalmitate <=> 16-Oxopalmitate (R09448, EC 1.1.-.-). Catalysed by fatty acid omega-hydroxy dehydrogenase: HTH (18443587).
16-Hydroxypalmitate => 10,16-Dihydroxyhexadecanoic acid. 16-Hydroxypalmitate + NADPH + Oxygen + H+ <=> 10,16-Dihydroxyhexadecanoic acid + NADP+ + H2O (R09460, EC 1.14.-.-). Catalysed by cytochrome P450 family 77 subfamily A: 18441397, CYP77B1 (18447914).
(9Z)-Octadecenoic acid => 18-Hydroxyoleate. (9Z)-Octadecenoic acid + [Reduced NADPH---hemoprotein reductase] + Oxygen <=> 18-Hydroxyoleate + [Oxidized NADPH---hemoprotein reductase] + H2O (R09452, EC 1.14.14.80). Catalysed by long-chain fatty acid omega-monooxygenase: 18437877; long-chain fatty acid omega-monooxygenase: CYP704B1.
18-Hydroxyoleate <=> 18-Oxooleate (R09455, EC 1.1.-.-). Catalysed by fatty acid omega-hydroxy dehydrogenase: HTH.
18-Hydroxyoleate => 9,10-Epoxy-18-hydroxystearate. 18-Hydroxyoleate + Lipid hydroperoxide <=> 9,10-Epoxy-18-hydroxystearate + Alcohol (R09463, EC 1.11.2.3). Catalysed by peroxygenase: 18422345, 18439139.
Docosanoic acid => 22-Hydroxydocosanoate. Docosanoic acid + NADPH + Oxygen + H+ <=> 22-Hydroxydocosanoate + NADP+ + H2O (R09454, EC 1.14.-.-). Catalysed by fatty acid omega-hydroxylase: 18437587.
22-Hydroxydocosanoate <=> 22-Oxodocosanoate (R09456, EC 1.1.-.-). Catalysed by fatty acid omega-hydroxy dehydrogenase: HTH.
(9Z)-Octadecenoic acid => 9,10-Epoxystearate. (9Z)-Octadecenoic acid + Lipid hydroperoxide <=> 9,10-Epoxystearate + Alcohol (R09462, EC 1.11.2.3). Catalysed by peroxygenase: 18422345, 18439139.
Long-chain acyl-CoA <=> Wax ester (R09474, EC 2.3.1.20). Catalysed by diacylglycerol/phytol O-acyltransferase: 18434420, 18445214.
Long-chain acyl-CoA => Long-chain alcohol. Long-chain acyl-CoA + 2 NADPH + 2 H+ <=> Long-chain alcohol + 2 NADP+ + CoA (R10104, EC 1.2.1.84). Catalysed by alcohol-forming fatty acyl-CoA reductase: 18432608, 18441328, 18441329.

Name of this pathway: Cutin, suberine and wax biosynthesis - Amborella trichopoda
KEGG pathway atr00073
Class: Metabolism > Lipid metabolism
